Organism: Dyella monticola. Proteins placed by automatic annotation (unreviewed entries).

Sub-pathway: 3-deoxy-D-manno-octulosonate from D-ribulose 5-phosphate
Step 2 of 3: 3-deoxy-8-phosphooctulonate synthase (EC 2.5.1.55). Genes: kdsA (DWU98_05875, A0A370X5Y6)
  D-arabinose 5-phosphate + phosphoenolpyruvate + H2O = 3-deoxy-alpha-D-manno-2-octulosonate-8-phosphate + phosphate [RHEA:14053]

Pathway: 3-deoxy-D-manno-octulosonate biosynthesis (carbohydrate biosynthesis) in Dyella monticola.
